One subsystem of Path2Models BMID000000141114, a genome-scale metabolic model of Cyanothece sp. (strain PCC 7424): 3 reactions and 3 genes.
The model assigns no subsystems; reactions are grouped by the KEGG pathway of their KEGG reaction, so a group may be only a fragment of its pathway. Arrows are two-way because the pipeline did not curate directions.

- H2O + penicillin <=> penicilloic acid in the intracellular. Penicillin hydrolase (EC 3.5.2.6), encoded by PCC7424_0491.
- isopenicillin N(1-) <=> penicillin N(1-) in the intracellular. R04147 (EC 5.1.1.17), encoded by PCC7424_2941.
- H2O + (7R)-7-(4-carboxylatobutanamido)cephalosporanate <=> glutarate(2-) + (7R)-7-aminocephalosporanate in the intracellular. (7R)-7-(4-carboxybutanamido)cephalosporanate amidohydrolase (EC 3.5.1.93), encoded by MetaCyc_GJP7_592_MONOMER.

Genes: PCC7424_0491, PCC7424_2941, MetaCyc_GJP7_592_MONOMER

Subsystem: Penicillin and cephalosporin biosynthesis